Chorismate biosynthesis in SAR86 cluster bacterium SAR86E

Class: Metabolic intermediate biosynthesis. Proteins placed by automatic annotation (unreviewed entries).

Sub-pathway: chorismate from D-erythrose 4-phosphate and phosphoenolpyruvate
Step 1 of 7: 3-deoxy-7-phosphoheptulonate synthase (EC 2.5.1.54). Genes: B273_0660 (K6H050)
  D-erythrose 4-phosphate + phosphoenolpyruvate + H2O = 7-phospho-2-dehydro-3-deoxy-D-arabino-heptonate + phosphate [RHEA:14717]
Step 2 of 7: 3-dehydroquinate synthase (EC 4.2.3.4). Genes: aroB (B273_0701, K6G4T9)
  7-phospho-2-dehydro-3-deoxy-D-arabino-heptonate = 3-dehydroquinate + phosphate [RHEA:21968]
Step 3 of 7: 3-dehydroquinate dehydratase (EC 4.2.1.10). Genes: aroQ (B273_1094, K6FDZ4)
  3-dehydroquinate = 3-dehydroshikimate + H2O [RHEA:21096]
Step 4 of 7: shikimate dehydrogenase (NADP(+)) (EC 1.1.1.25). Genes: B273_0933 (K6G6S1)
  shikimate + NADP(+) = 3-dehydroshikimate + NADPH + H(+) [RHEA:17737]
Step 5 of 7: shikimate kinase (EC 2.7.1.71). Genes: aroK (B273_0700, K6G4E6), aroK (B273_1049, K6GIQ2)
  shikimate + ATP = 3-phosphoshikimate + ADP + H(+) [RHEA:13121]
Step 6 of 7: 3-phosphoshikimate 1-carboxyvinyltransferase (EC 2.5.1.19). Genes: aroA (B273_0644, K6GGG6)
  3-phosphoshikimate + phosphoenolpyruvate = 5-O-(1-carboxyvinyl)-3-phosphoshikimate + phosphate [RHEA:21256]
Step 7 of 7: chorismate synthase (EC 4.2.3.5). Genes: aroC (B273_0530, K6G4C6)
  5-O-(1-carboxyvinyl)-3-phosphoshikimate = chorismate + phosphate [RHEA:21020]
